One subsystem of EMBL GEMs Thermus igniterrae ATCC 700962, a genome-scale metabolic model of Thermus igniterrae ATCC 700962: 9 reactions and 6 genes.
The model file names no subsystems; reactions are grouped by the subsystem or pathway that their identifiers have in BiGG, VMH, KEGG or MetaCyc, so a group may be only a fragment of its pathway.

- 2-Amino-4-hydroxy-6-(erythro-1,2,3-trihydroxypropyl)dihydropteridine triphosphate + 3 H2O → Dihydroneopterin + 2 H+ + 3 Phosphate in the cytosol. Alkaline phosphatase  Dihydroneopterin (EC 3.1.3.1), encoded by WP_018110361.1.
- Glycolaldehyde + H2O + NAD+ → Glycolate + 2 H+ + NADH in the cytosol. Glycolaldehyde dehydrogenase (EC 1.2.1.21), no gene assigned.
- 10-Formyltetrahydrofolate + H2O → Formate + H+ + 5,6,7,8-Tetrahydrofolate in the cytosol. Formyltetrahydrofolate deformylase (EC 3.5.1.10), encoded by WP_018111481.1.
- ATP + Formate + 5,6,7,8-Tetrahydrofolate → 10-Formyltetrahydrofolate + ADP + Phosphate in the cytosol. Formate-tetrahydrofolate ligase (EC 6.3.4.3), encoded by WP_018110701.1 or WP_018112237.1.
- H2O + 5,10-Methenyltetrahydrofolate ⇌ 10-Formyltetrahydrofolate + H+ in the cytosol. Methenyltetrahydrofolate cyclohydrolase (EC 3.5.4.9), encoded by WP_018110701.1 or WP_018112237.1.
- Glycine + NAD+ + 5,6,7,8-Tetrahydrofolate → CO2 + 5,10-Methylenetetrahydrofolate + NADH + Ammonium in the cytosol. Glycine Cleavage System (EC 2.1.2.10), encoded by WP_018111737.1.
- 5,10-Methylenetetrahydrofolate + NADP+ ⇌ 5,10-Methenyltetrahydrofolate + NADPH in the cytosol. Methylenetetrahydrofolate dehydrogenase (NADP) (EC 1.5.1.5), encoded by WP_018112237.1.
- 5,10-Methylenetetrahydrofolate + NAD+ → 5,10-Methenyltetrahydrofolate + NADH in the cytosol. Methylenetetrahydrofolate dehydrogenase  NAD (EC 1.5.1.15), encoded by WP_018112237.1.
- 2 H+ + 5,10-Methylenetetrahydrofolate + NADPH → 5-Methyltetrahydrofolate + NADP+ in the cytosol. 5 10 methylenetetrahydrofolatereductase  NADPH (EC 1.5.1.20), encoded by WP_018110271.1.

Subsystem: Folate Metabolism